Myo-inositol biosynthesis in Oppiella nova

Class: Polyol metabolism. Proteins placed by automatic annotation (unreviewed entries).

Sub-pathway: myo-inositol from D-glucose 6-phosphate
Step 1 of 2: inositol-3-phosphate synthase (EC 5.5.1.4). Genes: ONB1V03_LOCUS4311 (A0A7R9LLF2)
  D-glucose 6-phosphate = 1D-myo-inositol 3-phosphate [RHEA:10716]
Step 2 of 2: inositol-phosphate phosphatase (EC 3.1.3.25). Genes: ONB1V03_LOCUS2478 (A0A7R9LG81), ONB1V03_LOCUS13056 (A0A7R9MAM0), ONB1V03_LOCUS13508 (A0A7R9MB41), ONB1V03_LOCUS16784 (A0A7R9MJ40), ONB1V03_LOCUS19459 (A0A7R9MM91), ONB1V03_LOCUS5259 (A0A7R9QH47)
  a myo-inositol phosphate + H2O = myo-inositol + phosphate [RHEA:24056]
